Organism: Algoriphagus formosus. Proteins placed by automatic annotation (unreviewed entries).

Sub-pathway: 5-aminolevulinate from L-glutamyl-tRNA(Glu)
Step 1 of 2: glutamyl-tRNA reductase (EC 1.2.1.70). Genes: hemA (E1898_18005, A0A4R5US96)
  (S)-4-amino-5-oxopentanoate + tRNA(Glu) + NADP(+) = L-glutamyl-tRNA(Glu) + NADPH + H(+) [RHEA:12344]
Step 2 of 2: glutamate-1-semialdehyde 2,1-aminomutase (EC 5.4.3.8). Genes: hemL (E1898_17885, A0A4R5URY1)
  (S)-4-amino-5-oxopentanoate = 5-aminolevulinate [RHEA:14265]

Sub-pathway: coproporphyrinogen-III from 5-aminolevulinate
Step 1 of 4: porphobilinogen synthase (EC 4.2.1.24). Genes: hemB (E1898_02305, A0A4R5VCY2)
  2 5-aminolevulinate = porphobilinogen + 2 H2O + H(+) [RHEA:24064]
Step 4 of 4: uroporphyrinogen decarboxylase (EC 4.1.1.37). Genes: hemE (E1898_02280, A0A4V3ASB8)
  uroporphyrinogen III + 4 H(+) = coproporphyrinogen III + 4 CO2 [RHEA:19865]

Sub-pathway: protoporphyrinogen-IX from coproporphyrinogen-III (AdoMet route)
Step 1 of 1: coproporphyrinogen dehydrogenase (EC 1.3.98.3). Genes: hemN (E1898_04915, A0A4R5V5G4)
  coproporphyrinogen III + 2 S-adenosyl-L-methionine = protoporphyrinogen IX + 2 5'-deoxyadenosine + 2 L-methionine + 2 CO2 [RHEA:15425]

Sub-pathway: protoporphyrin-IX from protoporphyrinogen-IX
Step 1 of 1. Genes: E1898_03495 (A0A4R5V9R9)
  protoporphyrinogen IX + 3 A = protoporphyrin IX + 3 AH2 [RHEA:62000]

Pathway: protoporphyrin-IX biosynthesis (porphyrin-containing compound metabolism) in Algoriphagus formosus.
